# Biosynthesis of various antibiotics - Ampullimonas aquatilis
KEGG pathway aaqa00998
Organism: Ampullimonas aquatilis (Prokaryotes > Bacteria > Betaproteobacteria > Ampullimonas)
Projected from a reference pathway through KEGG orthologs, so not all of it need apply to this organism.
Only part of this genome's gene assignments is listed here.
Class: Metabolism > Biosynthesis of other secondary metabolites

Reactions:
Anthraniloyl-CoA => 2-Methylquinolin-4-ol. Anthraniloyl-CoA + 2 Malonyl-CoA <=> 2-Methylquinolin-4-ol + 3 CO2 + 3 CoA (R12049, EC 2.3.1.-). Catalysed by acyl carrier protein: acpP (ACMYR3_03290).
